# Solute transport > channels > fluoride anion export channel (FEX)

Organism: Tripterygium wilfordii
Source: MapMan bin assignment (PLAZA 5.0)

Genes assigned to this bin (3):
- TWI12G1192
- TWI56G0570
- TWI74G0994

Identifier: 24.3.16
Parent bin: Solute transport > channels
